A KEGG organism pathway
Organism: Salinisphaera sp. LB1 (Prokaryotes > Bacteria > other Gammaproteobacteria > Salinisphaera)
The steps and any description are KEGG's general ones. This genome's genes are matched to them by orthology.

[Reaction sequence 1]
1. UDP-glucose => UDP-glucuronate. UDP-glucose + H2O + 2 NAD+ <=> UDP-glucuronate + 2 NADH + 2 H+ (R00286, EC 1.1.1.22). Catalysed by UDPglucose 6-dehydrogenase: SALB1_3706.
2. UDP-glucuronate <=> UDP-D-galacturonate (R01385, EC 5.1.3.6). Catalysed by UDP-glucuronate 4-epimerase: SALB1_3315.

[Further reactions]
  L-Gulonate <=> L-Gulono-1,4-lactone. L-Gulono-1,4-lactone + H2O <=> L-Gulonate (R02933, EC 3.1.1.17). Catalysed by gluconolactonase: SALB1_0164.
  L-Galactose => L-Galactono-1,4-lactone. L-Galactose + NAD+ <=> L-Galactono-1,4-lactone + NADH + H+ (R07675, EC 1.1.1.122). Catalysed by D-threo-aldose 1-dehydrogenase: SALB1_2489.
  D-Glucuronolactone <=> D-Glucarate. D-Glucuronolactone + NAD+ + 2 H2O <=> D-Glucarate + NADH + H+ (R02957, EC 1.2.1.3). Catalysed by aldehyde dehydrogenase (NAD+): SALB1_0840, SALB1_1965.
  5-Dehydro-4-deoxy-D-glucarate <=> 2,5-Dioxopentanoate. 5-Dehydro-4-deoxy-D-glucarate <=> 2,5-Dioxopentanoate + H2O + CO2 (R02279, EC 4.2.1.41). Catalysed by 5-dehydro-4-deoxyglucarate dehydratase: SALB1_0471.
  2,5-Dioxopentanoate <=> 2-Oxoglutarate. 2,5-Dioxopentanoate + NADP+ + H2O <=> 2-Oxoglutarate + NADPH + H+ (R00264, EC 1.2.1.26, 1.2.1.3). Catalysed by aldehyde dehydrogenase (NAD+): SALB1_0840, SALB1_1965; 2,5-dioxopentanoate dehydrogenase: SALB1_0477, SALB1_2580, SALB1_1996.
  D-Galacturonate => D-Galactaro-1,5-lactone. D-Galacturonate + NAD+ <=> D-Galactaro-1,5-lactone + NADH + H+ (R10841, EC 1.1.1.203). Catalysed by uronate dehydrogenase: SALB1_0476.
  D-Galactaro-1,5-lactone <=> D-Galactaro-1,4-lactone (R10846, EC 5.4.1.4). Catalysed by D-galactarolactone isomerase: SALB1_0469.
  D-Galactaro-1,4-lactone <=> 5-Dehydro-4-deoxy-D-glucarate (R10847, EC 5.5.1.27). Catalysed by D-galactarolactone cycloisomerase: SALB1_0470.
  L-Arabinonate <=> 2-Dehydro-3-deoxy-L-arabinonate. L-Arabinonate <=> 2-Dehydro-3-deoxy-L-arabinonate + H2O (R02522, EC 4.2.1.25). Catalysed by L-arabonate dehydrase: SALB1_2582.

Name of this pathway: Ascorbate and aldarate metabolism - Salinisphaera sp. LB1
KEGG pathway saln00053
Class: Metabolism > Carbohydrate metabolism

[Modules complete in this genome]
  UDP-GlcA/GalA biosynthesis, UDP-Glc => UDP-GlcA => UDP-GalA (M00999)
